A KEGG organism pathway
Organism: Dolosigranulum pigrum (Prokaryotes > Bacteria > Bacilli > Dolosigranulum)
Genes are placed on KEGG's reference pathway by orthology. The organism may not use every step.

Reactions:
- (S)-3-Hydroxyhexadecanoyl-CoA <=> 3-Oxopalmitoyl-CoA. (S)-3-Hydroxyhexadecanoyl-CoA + NAD+ <=> 3-Oxopalmitoyl-CoA + NADH + H+ (R04737, EC 1.1.1.35). Catalysed by 3-hydroxyacyl-CoA dehydrogenase: FNV33_01405.
- 3-Oxopalmitoyl-CoA <=> Tetradecanoyl-CoA + Acetyl-CoA. Tetradecanoyl-CoA + Acetyl-CoA <=> CoA + 3-Oxopalmitoyl-CoA (R03991, EC 2.3.1.16). Catalysed by acetyl-CoA acyltransferase: FNV33_01410.
- (S)-3-Hydroxytetradecanoyl-CoA <=> 3-Oxotetradecanoyl-CoA. (S)-3-Hydroxytetradecanoyl-CoA + NAD+ <=> 3-Oxotetradecanoyl-CoA + NADH (R04739, EC 1.1.1.35). Catalysed by 3-hydroxyacyl-CoA dehydrogenase: FNV33_01405.
- 3-Oxotetradecanoyl-CoA <=> Lauroyl-CoA + Acetyl-CoA. Lauroyl-CoA + Acetyl-CoA <=> CoA + 3-Oxotetradecanoyl-CoA (R03858, EC 2.3.1.16). Catalysed by acetyl-CoA acyltransferase: FNV33_01410.
- (S)-3-Hydroxydodecanoyl-CoA <=> 3-Oxododecanoyl-CoA. (S)-3-Hydroxydodecanoyl-CoA + NAD+ <=> 3-Oxododecanoyl-CoA + NADH + H+ (R04741, EC 1.1.1.35). Catalysed by 3-hydroxyacyl-CoA dehydrogenase: FNV33_01405.
- 3-Oxododecanoyl-CoA <=> Decanoyl-CoA + Acetyl-CoA. Decanoyl-CoA + Acetyl-CoA <=> CoA + 3-Oxododecanoyl-CoA (R04742, EC 2.3.1.16). Catalysed by acetyl-CoA acyltransferase: FNV33_01410.
- (S)-Hydroxydecanoyl-CoA <=> 3-Oxodecanoyl-CoA. (S)-Hydroxydecanoyl-CoA + NAD+ <=> 3-Oxodecanoyl-CoA + NADH + H+ (R04743, EC 1.1.1.35). Catalysed by 3-hydroxyacyl-CoA dehydrogenase: FNV33_01405.
- 3-Oxodecanoyl-CoA <=> Octanoyl-CoA + Acetyl-CoA. Octanoyl-CoA + Acetyl-CoA <=> CoA + 3-Oxodecanoyl-CoA (R03778, EC 2.3.1.16). Catalysed by acetyl-CoA acyltransferase: FNV33_01410.
- (S)-3-Hydroxyoctanoyl-CoA <=> 3-Oxooctanoyl-CoA. (S)-3-Hydroxyoctanoyl-CoA + NAD+ <=> 3-Oxooctanoyl-CoA + NADH + H+ (R04745, EC 1.1.1.35). Catalysed by 3-hydroxyacyl-CoA dehydrogenase: FNV33_01405.
- 3-Oxooctanoyl-CoA <=> Hexanoyl-CoA + Acetyl-CoA. Hexanoyl-CoA + Acetyl-CoA <=> CoA + 3-Oxooctanoyl-CoA (R04747, EC 2.3.1.16). Catalysed by acetyl-CoA acyltransferase: FNV33_01410.
- (S)-Hydroxyhexanoyl-CoA <=> 3-Oxohexanoyl-CoA. (S)-Hydroxyhexanoyl-CoA + NAD+ <=> 3-Oxohexanoyl-CoA + NADH + H+ (R04748, EC 1.1.1.35). Catalysed by 3-hydroxyacyl-CoA dehydrogenase: FNV33_01405.
- 3-Oxohexanoyl-CoA <=> Butanoyl-CoA + Acetyl-CoA. Acetyl-CoA + Butanoyl-CoA <=> CoA + 3-Oxohexanoyl-CoA (R01177, EC 2.3.1.16, 2.3.1.9). Catalysed by acetyl-CoA C-acetyltransferase: FNV33_07785; acetyl-CoA acyltransferase: FNV33_01410.
- (S)-3-Hydroxybutanoyl-CoA <=> Acetoacetyl-CoA. (S)-3-Hydroxybutanoyl-CoA + NAD+ <=> Acetoacetyl-CoA + NADH + H+ (R01975, EC 1.1.1.35). Catalysed by 3-hydroxyacyl-CoA dehydrogenase: FNV33_01405.
- Acetoacetyl-CoA <=> Acetyl-CoA. 2 Acetyl-CoA <=> CoA + Acetoacetyl-CoA (R00238, EC 2.3.1.16, 2.3.1.9). Catalysed by acetyl-CoA C-acetyltransferase: FNV33_07785; acetyl-CoA acyltransferase: FNV33_01410.
- Primary alcohol <=> Aldehyde. Primary alcohol + NAD+ <=> Aldehyde + NADH + H+ (R00623, EC 1.1.1.1). Catalysed by acetaldehyde dehydrogenase / alcohol dehydrogenase: adhE (FNV33_08170); alcohol dehydrogenase, propanol-preferring: adhP (FNV33_06605).
- Aldehyde <=> Fatty acid. Aldehyde + NAD+ + H2O <=> Fatty acid + NADH + H+ (R00631, EC 1.2.1.3). Catalysed by aldehyde dehydrogenase (NAD+): FNV33_04430.

Name of this pathway: Fatty acid degradation - Dolosigranulum pigrum
KEGG pathway dpm00071
Class: Metabolism > Lipid metabolism
